# O-Antigen nucleotide sugar biosynthesis - Halomonas cupida
KEGG pathway hck00541
Organism: Halomonas cupida (Prokaryotes > Bacteria > other Gammaproteobacteria > Halomonas)
Projected from a reference pathway through KEGG orthologs, so not all of it need apply to this organism.
Class: Metabolism > Glycan biosynthesis and metabolism

## ADP-LDmanHep biosynthesis, sedoheptulose-7P => ADP-LDmanHep (module M00064, complete in this genome)
Step 1: Sedoheptulose 7-phosphate <=> D-glycero-beta-D-manno-Heptose 7-phosphate (R05645, EC 5.3.1.28). Catalysed by D-sedoheptulose 7-phosphate isomerase: MRB56_14410.
Step 2: D-glycero-beta-D-manno-Heptose 7-phosphate => D-glycero-beta-D-manno-Heptose 1,7-bisphosphate. ATP + D-glycero-beta-D-manno-Heptose 7-phosphate <=> ADP + D-glycero-beta-D-manno-Heptose 1,7-bisphosphate (R05646, EC 2.7.1.167). Catalysed by D-beta-D-heptose 7-phosphate kinase / D-beta-D-heptose 1-phosphate adenosyltransferase: hldE (MRB56_00100).
Step 3: D-glycero-beta-D-manno-Heptose 1,7-bisphosphate => D-glycero-beta-D-manno-Heptose 1-phosphate. D-glycero-beta-D-manno-Heptose 1,7-bisphosphate + H2O <=> D-glycero-beta-D-manno-Heptose 1-phosphate + Orthophosphate (R05647, EC 3.1.3.82). Catalysed by D-glycero-D-manno-heptose 1,7-bisphosphate phosphatase: gmhB (MRB56_00025).
Step 4: D-glycero-beta-D-manno-Heptose 1-phosphate => ADP-D-glycero-beta-D-manno-heptose. ATP + D-glycero-beta-D-manno-Heptose 1-phosphate <=> Diphosphate + ADP-D-glycero-beta-D-manno-heptose (R05644, EC 2.7.7.70). Catalysed by D-beta-D-heptose 7-phosphate kinase / D-beta-D-heptose 1-phosphate adenosyltransferase: hldE.
Step 5: ADP-D-glycero-beta-D-manno-heptose <=> ADP-L-glycero-beta-D-manno-heptose (R05176, EC 5.1.3.20). Catalysed by ADP-L-glycero-D-manno-heptose 6-epimerase: rfaD (MRB56_00050).

## CMP-KDO biosynthesis, ribulose-5P => CMP-KDO (module M00063, complete in this genome)
Step 1: D-Ribulose 5-phosphate <=> D-Arabinose 5-phosphate. D-Arabinose 5-phosphate <=> D-Ribulose 5-phosphate (R01530, EC 5.3.1.13). Catalysed by arabinose-5-phosphate isomerase: MRB56_14520.
Step 2: D-Arabinose 5-phosphate => 3-Deoxy-D-manno-octulosonate 8-phosphate. 3-Deoxy-D-manno-octulosonate 8-phosphate + Orthophosphate <=> Phosphoenolpyruvate + D-Arabinose 5-phosphate + H2O (R03254, EC 2.5.1.55). Catalysed by 2-dehydro-3-deoxyphosphooctonate aldolase (KDO 8-P synthase): kdsA (MRB56_03485).
Step 3: 3-Deoxy-D-manno-octulosonate 8-phosphate => 3-Deoxy-D-manno-octulosonate. 3-Deoxy-D-manno-octulosonate 8-phosphate + H2O <=> 3-Deoxy-D-manno-octulosonate + Orthophosphate (R03350, EC 3.1.3.45). Catalysed by 3-deoxy-D-manno-octulosonate 8-phosphate phosphatase (KDO 8-P phosphatase): MRB56_14525.
Step 4: 3-Deoxy-D-manno-octulosonate => CMP-3-deoxy-D-manno-octulosonate. CTP + 3-Deoxy-D-manno-octulosonate <=> Diphosphate + CMP-3-deoxy-D-manno-octulosonate (R03351, EC 2.7.7.38). Catalysed by 3-deoxy-manno-octulosonate cytidylyltransferase (CMP-KDO synthetase): kdsB (MRB56_14235).

## dTDP-L-Rha biosynthesis, Glc-1P => dTDP-L-Rha (module M00793, complete in this genome)
Step 1: D-Glucose 1-phosphate => dTDP-glucose. dTTP + D-Glucose 1-phosphate <=> Diphosphate + dTDP-glucose (R02328, EC 2.7.7.24). Catalysed by glucose-1-phosphate thymidylyltransferase: rfbA (MRB56_19680).
Step 2: dTDP-glucose => dTDP-4-oxo-6-deoxy-D-glucose. dTDP-glucose <=> dTDP-4-oxo-6-deoxy-D-glucose + H2O (R06513, EC 4.2.1.46). Catalysed by dTDP-glucose 4,6-dehydratase: rfbB (MRB56_19670).
Step 3: dTDP-4-oxo-6-deoxy-D-glucose <=> dTDP-4-dehydro-beta-L-rhamnose (R06514, EC 5.1.3.13). Catalysed by dTDP-4-dehydrorhamnose 3,5-epimerase: rfbC (MRB56_19695).
Step 4: dTDP-4-dehydro-beta-L-rhamnose => dTDP-L-rhamnose. dTDP-L-rhamnose + NADP+ <=> dTDP-4-dehydro-beta-L-rhamnose + NADPH + H+ (R02777, EC 1.1.1.133). Catalysed by dTDP-4-dehydrorhamnose reductase: MRB56_01875, rfbD (MRB56_19675).

## UDP-ManNAcA biosynthesis, UDP-GlcNAc => UDP-ManNAcA (module M01014, complete in this genome)
Step 1: UDP-N-acetyl-alpha-D-glucosamine <=> UDP-N-acetyl-D-mannosamine (R00420, EC 5.1.3.14). Catalysed by UDP-N-acetylglucosamine 2-epimerase (non-hydrolysing): wecB (MRB56_09850).
Step 2: UDP-N-acetyl-D-mannosamine => UDP-N-acetyl-D-mannosaminouronate. UDP-N-acetyl-D-mannosamine + 2 NAD+ + H2O <=> UDP-N-acetyl-D-mannosaminouronate + 2 NADH + 2 H+ (R03317, EC 1.1.1.336). Catalysed by UDP-N-acetyl-D-mannosaminuronic acid dehydrogenase: wecC (MRB56_09855).

## GDP-DDmanHep biosynthesis, sedoheptulose-7P => GDP-DDmanHep (module M01028, partly present)
Step 1: Sedoheptulose 7-phosphate <=> D-glycero-alpha-D-manno-Heptose 7-phosphate (R09769, EC 5.3.1.28). Catalysed by D-sedoheptulose 7-phosphate isomerase: MRB56_14410.
Step 2: D-glycero-alpha-D-manno-Heptose 7-phosphate => D-glycero-alpha-D-manno-Heptose 1,7-bisphosphate. Reaction R09770. No gene is listed for this step.
Step 3: D-glycero-alpha-D-manno-Heptose 1,7-bisphosphate => D-glycero-alpha-D-manno-Heptose 1-phosphate. D-glycero-alpha-D-manno-Heptose 1,7-bisphosphate + H2O <=> D-glycero-alpha-D-manno-Heptose 1-phosphate + Orthophosphate (R09771, EC 3.1.3.83). Catalysed by D-glycero-D-manno-heptose 1,7-bisphosphate phosphatase: gmhB.
Step 4: D-glycero-alpha-D-manno-Heptose 1-phosphate => GDP-D-glycero-alpha-D-manno-heptose. Reaction R09772. No gene is listed for this step.

## Further reactions
UDP-glucose => UDP-glucuronate. UDP-glucose + H2O + 2 NAD+ <=> UDP-glucuronate + 2 NADH + 2 H+ (R00286, EC 1.1.1.22). Catalysed by UDPglucose 6-dehydrogenase: MRB56_06035, MRB56_09950, MRB56_11575.
CDP-4-dehydro-6-deoxy-D-glucose => CDP-4-dehydro-3,6-dideoxy-D-glucose. CDP-4-dehydro-3,6-dideoxy-D-glucose + NAD+ + H2O <=> CDP-4-dehydro-6-deoxy-D-glucose + NADH + H+ (R03391, EC 1.17.1.1). Catalysed by CDP-4-dehydro-6-deoxyglucose reductase, E3: MRB56_03145.
CDP-4-dehydro-6-deoxy-D-glucose => CDP-4-dehydro-3,6-dideoxy-D-glucose. CDP-4-dehydro-3,6-dideoxy-D-glucose + NADP+ + H2O <=> CDP-4-dehydro-6-deoxy-D-glucose + NADPH + H+ (R03392, EC 1.17.1.1). Catalysed by CDP-4-dehydro-6-deoxyglucose reductase, E3: MRB56_03145.
D-Glucose 1-phosphate <=> UDP-glucose. UTP + D-Glucose 1-phosphate <=> Diphosphate + UDP-glucose (R00289, EC 2.7.7.9). Catalysed by UTP--glucose-1-phosphate uridylyltransferase: galU (MRB56_11580).
N-Acetyl-alpha-D-glucosamine 1-phosphate => UDP-N-acetyl-alpha-D-glucosamine. UTP + N-Acetyl-alpha-D-glucosamine 1-phosphate <=> Diphosphate + UDP-N-acetyl-alpha-D-glucosamine (R00416, EC 2.7.7.23). Catalysed by bifunctional UDP-N-acetylglucosamine pyrophosphorylase / glucosamine-1-phosphate N-acetyltransferase: glmU (MRB56_23955).

## Modules complete in this genome
CMP-KDO biosynthesis, ribulose-5P => CMP-KDO (M00063)
ADP-LDmanHep biosynthesis, sedoheptulose-7P => ADP-LDmanHep (M00064)
dTDP-L-Rha biosynthesis, Glc-1P => dTDP-L-Rha (M00793)
UDP-ManNAcA biosynthesis, UDP-GlcNAc => UDP-ManNAcA (M01014)
